A KEGG organism pathway
Organism: Nothobranchius furzeri (turquoise killifish) (Eukaryotes > Animals > Fishes > other Teleostei)
Projected from a reference pathway through KEGG orthologs, so not all of it need apply to this organism.

Interactions and regulation (reference wiring, genes placed by orthology):
casp3/casp3a activates xkr9.
casp3/casp3a inhibits atp8a1 group (atp8a1, atp8a2, atp11c, atp11a, atp11b, 107389776 [ATP11]).
xkr9 binds bsg.
xkr9 changes state to Phosphatidylserine.
Phosphatidylserine binds mfge8a/mfge8b, gas6, pros1, adgrb1 and stab1/stab2.
mfge8a/mfge8b binds itgav.
itgav binds itgb3a/itgb3b/itgb5.
itgb3a/itgb3b/itgb5 binds ptk2aa/ptk2.
ptk2aa/ptk2 phosphorylates bcar1.
bcar1 binds crkl/crk/107387198 [CRK].
crkl/crk/107387198 [CRK] activates dock1 by binding.
dock1 activates 107376513 [RAC1] group (107376513 [RAC1], 107388167 [RAC1], 107388169 [RAC1], 107388170 [RAC1], 107388172 [RAC1], 107388173 [RAC1]).
107376513 [RAC1] group activates abca1b group (abca1b, abca7, 107372735 [ABCA1], 107377411 [ABCA1], 107391047 [ABCA1]).
gas6 binds mertka, axl and tyro3.
mertka indirectly activates mapk3/mapk1.
mapk3/mapk1 indirectly induces expression of ptgs2b and atp2a1 group (atp2a1, atp2a3, atp2a1l, atp2a2a, atp2a2b, si:dkey-28b4.8).
ptgs2b indirectly activates Prostaglandin E2.
Prostaglandin E2 activates ptger2a/ptger4c.
ptger2a/ptger4c indirectly activates creb1b/107377220 [CREB1].
creb1b/107377220 [CREB1] induces expression of tgfb1a.
atp2a1 group indirectly inhibits camk2g2 group (camk2g2, camk2d2, camk2d1, camk2b1, camk2a, camk2b2, 107387740 [CAMK2]).
camk2g2 group phosphorylates mapk14b group (mapk14b, mapk12a, mapk14a, mapk13, mapk11, mapk12b, zgc:171775).
mapk14b group phosphorylates mapkapk2a.
mapkapk2a changes state to alox5a (phosphorylation).
axl binds elmo1.
elmo1 binds dock1.
tyro3 binds elmo1.
pros1 binds mertka and tyro3.
adgrb1 binds elmo1.
stab1/stab2 binds gulp1a/107391346 [GULP1].
gulp1a/107391346 [GULP1] activates 107376513 [RAC1] group.
atp8a1 group binds cdc50c/107392564 [TMEM30].
atp8a1 group changes state to Phosphatidylserine.
ATP binds p2ry2.1/p2ry6/p2ry12.
UTP binds p2ry2.1/p2ry6/p2ry12.
Sphingosine 1-phosphate binds s1pr1.
s1pr1 activates nfatc2a group (nfatc2a, nfatc1, nfatc3a, nfatc3b, nfatc4, 107385406 [NFATC2]).
nfatc2a group induces expression of hif1al/hif1aa/arnt.
hif1al/hif1aa/arnt induces expression of epoa.
epoa binds epor.
epor activates jak2a/jak2b.
jak2a/jak2b phosphorylates mapk3/mapk1.
mapk3/mapk1 activates cebpb/107393001 [CEBPB].
cebpb/107393001 [CEBPB] induces expression of pparg.
pparg binds rxraa.
pparg induces expression of mertka, gas6, mfge8a/mfge8b and cd36.
thbs1b/thbs1 binds cd36.
cd36 indirectly activates map2k1/map2k2a.
map2k1/map2k2a phosphorylates mapk3/mapk1.
ano6 group (ano6, ano3, ano4, ano5b, ano5a, ano7, ano11, 107388656 [ANO9], 107397225 [ANO9]) changes state to Phosphatidylserine.
calr binds 107385633 [LRP1].
107385633 [LRP1] binds gulp1a/107391346 [GULP1].
adam17b group (adam17b, adam17a, adam10a, adam9a, adam9b, 107388626 [ADAM10], si:ch1073-396h14.1) inhibits mertka.
megf11/megf10/107381579 [MEGF10_11] binds gulp1a/107391346 [GULP1].
scarf1 binds gulp1a/107391346 [GULP1].
rab5ab group (rab5ab, rab5aa, rab5b, rab5c) binds tgfbrap1 group (tgfbrap1, vps8, vps11, vps16, vps18, vps33a, 107374470 [VPS8], 107373027 [VPS16]).
S-Adenosyl-L-methionine activates dnmt3ab/107377776 [DNMT3].
dnmt3ab/107377776 [DNMT3] indirectly inhibits dusp7 group (dusp7, dusp16, dusp8a, dusp5, dusp2, dusp4, 107391087 [DUSP2S], si:ch211-195b15.8).
dusp7 group inhibits mapk3/mapk1.
NAD+ activates sirt1.
sirt1 activates pbx1a/pbx1.
pbx1a/pbx1 induces expression of il10.
slc66a1 changes state to L-Arginine.
vps11 group (vps11, vps16, vps18, vps33a, vps39, vps41, 107373027 [VPS16]) binds rab7a/107385713 [RAB7A]/si:dkey-13a21.4.
lipf activates nr1h3 and ppardb/pparg.
nr1h3 induces expression of abca1b group and tgfb1a.
pla2g15 activates ppardb/pparg.

Genes:
107389074: cytochrome b-c1 complex subunit Rieske, mitochondrial [K00411; EC 7.1.1.8]
alox5a (107375698): arachidonate 5-lipoxygenase [K00461; EC 1.13.11.34]
lipf (107387496): lysosomal acid lipase/cholesteryl ester hydrolase-like [K01052; EC 3.1.1.13]
107380030: caspase-1-like [K01370; EC 3.4.22.36]
arg1 (107387231): arginase-1-like [K01476; EC 3.5.3.1]
arg2 (107391937): arginase-2, mitochondrial [K01476; EC 3.5.3.1]
odc1 (107391729): ornithine decarboxylase [K01581; EC 4.1.1.17]
casp3 (107390752): caspase-3 [K02187; EC 3.4.22.56]
casp3a (107397381): caspase-3-like [K02187; EC 3.4.22.56]
107374522: pannexin-1-like [K03443]
panx1 (107392815): pannexin-1 [K03443]
pros1 (107381895): protein S [K03908]
ptger2a (107381029): prostaglandin E receptor 2 [K04259]
ptger4c (107373421): prostaglandin E2 receptor EP4 subtype-like [K04261]
p2ry2.1 (107380429): P2Y purinoceptor 2 [K04269]
p2ry6 (107380433): P2Y purinoceptor 6 [K04272]
s1pr1 (107393085): sphingosine 1-phosphate receptor 1 [K04288]
p2ry12 (107383000): P2Y purinoceptor 12 [K04298]
map2k1 (107388720): dual specificity mitogen-activated protein kinase kinase 1 [K04368; EC 2.7.12.2]
map2k2a (107393294): dual specificity mitogen-activated protein kinase kinase 2 [K04369; EC 2.7.12.2]
mapk3 (107376681): mitogen-activated protein kinase 1-like [K04371; EC 2.7.11.24]
mapk1 (107386038): mitogen-activated protein kinase 1 [K04371; EC 2.7.11.24]
107376513: ras-related C3 botulinum toxin substrate 1 [K04392]
107388167: ras-related C3 botulinum toxin substrate 1-like [K04392]
107388169: ras-related C3 botulinum toxin substrate 1-like [K04392]
107388170: ras-related C3 botulinum toxin substrate 1-like [K04392]
107388172: ras-related C3 botulinum toxin substrate 1-like [K04392]
107388173: ras-related C3 botulinum toxin substrate 1-like [K04392]
casp7 (107387877): caspase-7 [K04397; EC 3.4.22.60]
107387198: C-crk adapter molecule crk [K04438]
crkl (107397055): crk-like protein [K04438]
crk (107397236): C-crk adapter molecule crk [K04438]
mapk14b (107385560): mitogen-activated protein kinase 14A isoform X1 [K04441; EC 2.7.11.24]
mapk12a (107389066): mitogen-activated protein kinase 12-like [K04441; EC 2.7.11.24]
mapk14a (107390818): mitogen-activated protein kinase 14A-like isoform X1 [K04441; EC 2.7.11.24]
mapk13 (107391292): mitogen-activated protein kinase 13-like [K04441; EC 2.7.11.24]
zgc:171775 (107391338): mitogen-activated protein kinase 12-like [K04441; EC 2.7.11.24]
mapk11 (107397053): mitogen-activated protein kinase 11-like [K04441; EC 2.7.11.24]
mapk12b (107397054): mitogen-activated protein kinase 12-like [K04441; EC 2.7.11.24]
mapkapk2a (107385601): MAP kinase-activated protein kinase 2 [K04443; EC 2.7.11.1]
nfatc1 (107378925): nuclear factor of activated T-cells, cytoplasmic 1 [K04446]
nfatc1 (107394905): nuclear factor of activated T-cells, cytoplasmic 1-like [K04446]
jak2a (107372526): tyrosine-protein kinase JAK2-like [K04447; EC 2.7.10.2]
jak2b (107394328): tyrosine-protein kinase JAK2-like isoform X1 [K04447; EC 2.7.10.2]
dusp7 (107385298): dual specificity protein phosphatase 7 [K04459; EC 3.1.3.16, 3.1.3.48]
dusp16 (107387814): dual specificity protein phosphatase 16 [K04459; EC 3.1.3.16, 3.1.3.48]
dusp8a (107389031): dual specificity protein phosphatase 8 isoform X1 [K04459; EC 3.1.3.16, 3.1.3.48]
dusp5 (107390716): dual specificity protein phosphatase 5 [K04459; EC 3.1.3.16, 3.1.3.48]
107391087: dual specificity protein phosphatase 7-like [K04459; EC 3.1.3.16, 3.1.3.48]
si:ch211-195b15.8 (107391809): tyrosine-protein phosphatase vhp-1-like [K04459; EC 3.1.3.16, 3.1.3.48]
dusp2 (107394176): dual specificity protein phosphatase 2-like [K04459; EC 3.1.3.16, 3.1.3.48]
dusp4 (107396907): dual specificity protein phosphatase 4-like [K04459; EC 3.1.3.16, 3.1.3.48]
ppardb (107390828): peroxisome proliferator-activated receptor delta [K04504]
camk2g2 (107375859): calcium/calmodulin-dependent protein kinase type II subunit gamma-like isoform X1 [K04515; EC 2.7.11.17]
camk2d2 (107382167): calcium/calmodulin-dependent protein kinase type II delta 2 chain [K04515; EC 2.7.11.17]
camk2d1 (107384728): calcium/calmodulin-dependent protein kinase type II delta 1 chain isoform X1 [K04515; EC 2.7.11.17]
camk2b1 (107386224): calcium/calmodulin-dependent protein kinase type II subunit beta isoform X1 [K04515; EC 2.7.11.17]
camk2a (107387181): calcium/calmodulin-dependent protein kinase type II subunit alpha [K04515; EC 2.7.11.17]
107387740: calcium/calmodulin-dependent protein kinase type II subunit gamma isoform X1 [K04515; EC 2.7.11.17]
camk2b2 (107395908): calcium/calmodulin-dependent protein kinase type II subunit beta [K04515; EC 2.7.11.17]
107385633: low-density lipoprotein receptor-related protein 1-like isoform X1 [K04550]
adgrb1 (107394554): brain-specific angiogenesis inhibitor 1 isoform X1 [K04596]
107374236: sphingosine kinase 2-like [K04718; EC 2.7.1.91]
sphk2 (107379707): sphingosine kinase 2 [K04718; EC 2.7.1.91]
sphk1 (107382243): sphingosine kinase 1 [K04718; EC 2.7.1.91]
epor (107376180): erythropoietin receptor [K05079]
axl (107379825): LOW QUALITY PROTEIN: tyrosine-protein kinase receptor UFO [K05115; EC 2.7.10.1]
tyro3 (107391847): tyrosine-protein kinase receptor TYRO3 isoform X1 [K05116; EC 2.7.10.1]
mertka (107375757): tyrosine-protein kinase Mer-like [K05117; EC 2.7.10.1]
epoa (107376930): erythropoietin [K05437]
il10 (107385951): interleukin-10 [K05443]
gas6 (107381622): growth arrest-specific protein 6 [K05464]
107372735: ATP-binding cassette sub-family A member 1-like [K05641]
107377411: ATP-binding cassette sub-family A member 1-like [K05641]
abca1b (107381037): ATP-binding cassette sub-family A member 1-like [K05641]
107391047: ATP-binding cassette sub-family A member 1-like [K05641]
abca7 (107392625): ATP-binding cassette sub-family A member 1-like [K05641]
ptpn6 (107379459): tyrosine-protein phosphatase non-receptor type 6 isoform X1 [K05697; EC 3.1.3.48]
ptk2aa (107394601): focal adhesion kinase 1-like isoform X1 [K05725; EC 2.7.10.2]
ptk2 (107396176): focal adhesion kinase 1 isoform X1 [K05725; EC 2.7.10.2]
bcar1 (107389510): breast cancer anti-estrogen resistance 1 [K05726]
atp2a1 (107376685): sarcoplasmic/endoplasmic reticulum calcium ATPase 1-like [K05853; EC 7.2.2.10]
si:dkey-28b4.8 (107382365): sarcoplasmic/endoplasmic reticulum calcium ATPase 2-like isoform X1 [K05853; EC 7.2.2.10]
atp2a3 (107387023): sarcoplasmic/endoplasmic reticulum calcium ATPase 3 isoform X1 [K05853; EC 7.2.2.10]
atp2a1l (107387945): sarcoplasmic/endoplasmic reticulum calcium ATPase 1 [K05853; EC 7.2.2.10]
atp2a2a (107393493): sarcoplasmic/endoplasmic reticulum calcium ATPase 2-like isoform X1 [K05853; EC 7.2.2.10]
atp2a2b (107397196): sarcoplasmic/endoplasmic reticulum calcium ATPase 2 isoform X1 [K05853; EC 7.2.2.10]
107377220: cyclic AMP-responsive element-binding protein 1-like [K05870]
creb1b (107389684): cyclic AMP-responsive element-binding protein 1-like isoform X1 [K05870]
adam17b (107377926): disintegrin and metalloproteinase domain-containing protein 17-like isoform X1 [K06059; EC 3.4.24.86]
adam17a (107392286): disintegrin and metalloproteinase domain-containing protein 17 isoform X1 [K06059; EC 3.4.24.86]
pla2g15 (107389201): group XV phospholipase A2 [K06129; EC 3.1.1.5]
cd36 (107386455): platelet glycoprotein 4 [K06259]
itgav (107389602): integrin alpha-V-like [K06487]
itgb3a (107378581): integrin beta-3-like [K06493]
itgb3b (107387874): integrin beta-3-like [K06493]
bsg (107393319): basigin isoform X1 [K06535]
itgb5 (107389558): integrin beta 5 [K06588]
adam10a (107381374): disintegrin and metalloproteinase domain-containing protein 10 [K06704; EC 3.4.24.81]
107388626: disintegrin and metalloproteinase domain-containing protein 10-like isoform X1 [K06704; EC 3.4.24.81]
si:ch1073-396h14.1 (107393171): disintegrin and metalloproteinase domain-containing protein 10-like [K06704; EC 3.4.24.81]
adam9a (107386154): disintegrin and metalloproteinase domain-containing protein 9 [K06834; EC 3.4.24.-]
adam9b (107387804): disintegrin and metalloproteinase domain-containing protein 9-like [K06834; EC 3.4.24.-]
ptpn11a (107396142): tyrosine-protein phosphatase non-receptor type 11 [K07293; EC 3.1.3.48]
ptpn11b (107397076): tyrosine-protein phosphatase non-receptor type 11-like [K07293; EC 3.1.3.48]
slc2a1b (107385012): solute carrier family 2, facilitated glucose transporter member 1-like [K07299]
107391522: solute carrier family 2, facilitated glucose transporter member 1-like isoform X1 [K07299]
slc2a1c (107391932): solute carrier family 2, facilitated glucose transporter member 1-like [K07299]
rab14l (107374090): ras-related protein Rab-14 [K07881]
107386141: ras-related protein Rab-14-like [K07881]
rab5ab (107379171): ras-related protein Rab-5A-like [K07887]
rab5aa (107394767): ras-related protein Rab-5A [K07887]
rab5b (107389578): ras-related protein Rab-5B-like [K07888]
rab5c (107381932): ras-related protein Rab-5C [K07889]
rab5c (107387854): ras-related protein Rab-5C [K07889]
rab7a (107385419): ras-related protein Rab-7a-like [K07897; EC 3.6.5.2]
107385713: ras-related protein Rab-7a [K07897; EC 3.6.5.2]
si:dkey-13a21.4 (107385862): ras-related protein Rab-7a-like isoform X1 [K07897; EC 3.6.5.2]
107396307: Ras-related protein Rab-17 [K07909]
calr (107393148): calreticulin-like [K08057]
slc16a1a (107385051): monocarboxylate transporter 1 [K08179]
107390372: monocarboxylate transporter 1-like [K08179]
hif1al (107379773): hypoxia-inducible factor 1-alpha-like [K08268]
hif1aa (107392302): hypoxia-inducible factor 1-alpha [K08268]
rxraa (107396340): retinoic acid receptor RXR-alpha isoform X1 [K08524]
pparg (107385283): peroxisome proliferator-activated receptor gamma isoform X1 [K08530]
nr1h3 (107381957): oxysterols receptor LXR-alpha [K08536]
107387996: carnitine O-palmitoyltransferase 1, liver isoform-like isoform X1 [K08765; EC 2.3.1.21]
cpt1b (107388901): carnitine O-palmitoyltransferase 1, muscle isoform isoform X1 [K08765; EC 2.3.1.21]
cpt1ab (107389018): carnitine O-palmitoyltransferase 1, liver isoform-like isoform X1 [K08765; EC 2.3.1.21]
cpt1a2b (107395169): carnitine O-palmitoyltransferase 1, liver isoform-like [K08765; EC 2.3.1.21]
arnt (107379579): aryl hydrocarbon receptor nuclear translocator-like isoform X1 [K09097]
pbx1a (107383950): pre-B-cell leukemia transcription factor 1 isoform X1 [K09355]
pbx1 (107387365): pre-B-cell leukemia transcription factor 1 isoform X1 [K09355]
cebpb (107391299): CCAAT/enhancer-binding protein beta-like [K10048]
107393001: CCAAT/enhancer-binding protein beta-like [K10048]
ch25hl2 (107374896): cholesterol 25-hydroxylase-like protein 2 [K10223; EC 1.14.99.38]
ch25h (107387499): cholesterol 25-hydroxylase [K10223; EC 1.14.99.38]
ch25hl1.2 (107388554): cholesterol 25-hydroxylase-like protein 1, member 2 [K10223; EC 1.14.99.38]
ch25hl1.1 (107388555): cholesterol 25-hydroxylase-like protein 1, member 1 [K10223; EC 1.14.99.38]
ch25hl3 (107393522): cholesterol 25-hydroxylase-like protein [K10223; EC 1.14.99.38]
sirt1 (107375374): NAD-dependent protein deacetylase sirtuin-1 [K11411; EC 2.3.1.286]
ptgs2b (107392885): prostaglandin G/H synthase 2 [K11987; EC 1.14.99.1]
elmo1 (107394835): engulfment and cell motility protein 1 [K12366]
si:ch211-195b13.1 (107372622): serine/threonine-protein kinase Sgk1-like [K13302; EC 2.7.11.1]
sgk1 (107377484): serine/threonine-protein kinase Sgk1 isoform X1 [K13302; EC 2.7.11.1]
sgk2b (107379638): serine/threonine-protein kinase Sgk1-like isoform X1 [K13302; EC 2.7.11.1]
tgfb1a (107379821): transforming growth factor beta-1-like isoform X1 [K13375]
dock1 (107387527): dedicator of cytokinesis protein 1 [K13708]
atp8a1 (107379161): phospholipid-transporting ATPase IA isoform X1 [K14802; EC 7.6.2.1]
atp8a2 (107382858): phospholipid-transporting ATPase IB [K14802; EC 7.6.2.1]
pla2g6 (107375180): 85/88 kDa calcium-independent phospholipase A2 [K16343; EC 3.1.1.4]
thbs1b (107377820): thrombospondin 1 [K16857]
thbs1 (107392441): thrombospondin 1 [K16857]
mfge8a (107381737): lactadherin-like isoform X1 [K17253]
mfge8b (107388385): lactadherin isoform X1 [K17253]
107385406: nuclear factor of activated T-cells, cytoplasmic 2-like [K17332]
nfatc2a (107390454): nuclear factor of activated T-cells, cytoplasmic 2 isoform X1 [K17332]
nfatc3a (107381886): nuclear factor of activated T-cells, cytoplasmic 3 isoform X1 [K17333]
nfatc3b (107388393): nuclear factor of activated T-cells, cytoplasmic 3-like [K17333]
nfatc4 (107383484): nuclear factor of activated T-cells, cytoplasmic 4 [K17334]
107377776: DNA (cytosine-5)-methyltransferase 3A-like isoform X1 [K17398; EC 2.1.1.37]
dnmt3ab (107392003): DNA (cytosine-5)-methyltransferase 3A isoform X1 [K17398; EC 2.1.1.37]
stab2 (107387888): stabilin-2 [K19013]
stab1 (107381944): stabilin-1 [K19020]
ano5b (107381462): anoctamin-5-like [K19480]
ano5a (107388653): anoctamin-5 isoform X1 [K19480]
ano3 (107388648): anoctamin-3 isoform X1 [K19498]
ano4 (107382964): anoctamin-4 [K19499]
ano6 (107384809): anoctamin-6 [K19500]
ano7 (107379958): anoctamin-7-like [K19501]
ano11 (107390345): anoctamin-7 isoform X1 [K19501]
107388656: anoctamin-9-like [K19503]
107397225: anoctamin-9-like [K19503]
tgfbrap1 (107381629): vacuolar protein sorting-associated protein 3 [K20177]
107374470: vacuolar protein sorting-associated protein 8 [K20178]
vps8 (107376435): vacuolar protein sorting-associated protein 8 [K20178]
vps11 (107386351): vacuolar protein sorting-associated protein 11 homolog [K20179]
107373027: vacuolar protein sorting-associated protein 16 [K20180]
vps16 (107380843): vacuolar protein sorting-associated protein 16 homolog [K20180]
vps18 (107377983): vacuolar protein sorting-associated protein 18 homolog [K20181]
vps33a (107393703): vacuolar protein sorting-associated protein 33A [K20182]
vps39 (107391862): vam6/Vps39-like protein isoform X1 [K20183]
vps41 (107382533): vacuolar protein sorting-associated protein 41 homolog [K20184]
gulp1a (107390238): PTB domain-containing engulfment adapter protein 1 [K23285]
107391346: PTB domain-containing engulfment adapter protein 1 [K23285]
slc66a1 (107391293): lysosomal amino acid transporter 1 homolog [K23678]
107381579: multiple epidermal growth factor-like domains protein 11 [K24068]
megf11 (107388722): multiple epidermal growth factor-like domains protein 11 isoform X1 [K24068]
megf10 (107390272): multiple epidermal growth factor-like domains protein 10 isoform X1 [K24068]
scarf1 (107380386): scavenger receptor class F member 1 [K24318]
xkr9 (107382910): XK-related protein 9 [K26814]
atp11c (107378683): phospholipid-transporting ATPase IG isoform X1 [K26934; EC 7.6.2.1]
atp11a (107381124): probable phospholipid-transporting ATPase IH isoform X1 [K26934; EC 7.6.2.1]
107389776: probable phospholipid-transporting ATPase IH isoform X1 [K26934; EC 7.6.2.1]
atp11b (107392964): probable phospholipid-transporting ATPase IF isoform X1 [K26934; EC 7.6.2.1]
cdc50c (107389760): cell cycle control protein 50C-like [K26935]
107392564: cell cycle control protein 50A-like [K26935]

This pathway is Efferocytosis - Nothobranchius furzeri (turquoise killifish).
KEGG pathway nfu04148
Class: Cellular Processes > Transport and catabolism
